MapMan bin: External stimuli response > pathogen > defense mechanisms
Species: Vaccinium macrocarpon
Database: MapMan bin assignment (PLAZA 5.0)
Identifier: 26.9.3
Parent bin: External stimuli response > pathogen
Child terms with annotated genes: External stimuli response > pathogen > defense mechanisms > systemic acquired resistance (SAR) (22); External stimuli response > pathogen > defense mechanisms > defensin activities (1); External stimuli response > pathogen > defense mechanisms > WRKY33-dependent plant immunity (3); External stimuli response > pathogen > defense mechanisms > pathogen polygalacturonase inhibitor (PGIP) (3)

External stimuli response > pathogen > defense mechanisms > systemic acquired resistance (SAR) (22):
vmacro16591 vmacro13043 vmacro10542 vmacro19719 vmacro03821 vmacro17136 vmacro17697 vmacro18918 vmacro13110 vmacro01544 vmacro19360 vmacro06619 vmacro10805 vmacro19364 vmacro19359 vmacro17091 vmacro19362 vmacro19919 vmacro17092 vmacro17259 vmacro12742 vmacro19361

External stimuli response > pathogen > defense mechanisms > defensin activities (1):
vmacro19741

External stimuli response > pathogen > defense mechanisms > WRKY33-dependent plant immunity (3):
vmacro02911, vmacro14623, vmacro20332

External stimuli response > pathogen > defense mechanisms > pathogen polygalacturonase inhibitor (PGIP) (3):
vmacro07940, vmacro07941, vmacro07939
